Organism: Nocardia neocaledoniensis. Proteins placed by automatic annotation (unreviewed entries).

Sub-pathway: sn-glycerol 3-phosphate from glycerol
Step 1 of 1: glycerol kinase (EC 2.7.1.30). Genes: glpK (DFR69_103158, A0A317NQK5), glpK (DFR69_10396, A0A317NUL0)
  glycerol + ATP = sn-glycerol 3-phosphate + ADP + H(+) [RHEA:21644]

Pathway: glycerol degradation via glycerol kinase pathway (polyol metabolism) in Nocardia neocaledoniensis.
